Pyridoxal 5'-phosphate biosynthesis in Dehalogenimonas formicexedens

Class: Cofactor biosynthesis. Proteins placed by automatic annotation (unreviewed entries).

Member: pyridoxal 5'-phosphate synthase (glutamine hydrolyzing) (EC 4.3.3.6). Genes: pdxS (Dform_01281, A0A1P8F806)
  aldehydo-D-ribose 5-phosphate + D-glyceraldehyde 3-phosphate + L-glutamine = pyridoxal 5'-phosphate + L-glutamate + phosphate + 3 H2O + H(+) [RHEA:31507]
Member: pyridoxal 5'-phosphate synthase (glutamine hydrolyzing) (EC 4.3.3.6); glutaminase (EC 3.5.1.2). Genes: pdxT (Dform_00959, A0A1P8F770)
  aldehydo-D-ribose 5-phosphate + D-glyceraldehyde 3-phosphate + L-glutamine = pyridoxal 5'-phosphate + L-glutamate + phosphate + 3 H2O + H(+) [RHEA:31507]
  L-glutamine + H2O = L-glutamate + NH4(+) [RHEA:15889]
